# Protein modification > targeting peptide maturation > endomembrane system > site-1 protease (S1P)

Organism: Oryza alta
Source: MapMan bin assignment (PLAZA 5.0)

Genes assigned to this bin (2):
- GWHGAZTO037076
- GWHGAZTO085935

Identifier: 18.11.1.2
Parent bin: Protein modification > targeting peptide maturation > endomembrane system
